Organism: Lactobacillus kalixensis DSM 16043. Proteins placed by automatic annotation (unreviewed entries).

Sub-pathway: L-leucine from 3-methyl-2-oxobutanoate
Step 4 of 4: branched-chain-amino-acid transaminase (EC 2.6.1.42). Genes: FC46_GL001606 (A0A0R1UAD5)
  L-isoleucine + 2-oxoglutarate = (S)-3-methyl-2-oxopentanoate + L-glutamate [RHEA:24801]
  L-leucine + 2-oxoglutarate = 4-methyl-2-oxopentanoate + L-glutamate [RHEA:18321]
  L-valine + 2-oxoglutarate = 3-methyl-2-oxobutanoate + L-glutamate [RHEA:24813]

Pathway: L-leucine biosynthesis (amino-acid biosynthesis) in Lactobacillus kalixensis DSM 16043.
